MapMan bin: Nutrient uptake > metal homeostasis > iron > chelation-based strategy uptake > iron-mobilizing coumarin biosynthesis > feruloyl-CoA 6-hydroxylase
Species: Chenopodium quinoa
Database: MapMan bin assignment (PLAZA 5.0)
Identifier: 25.4.2.2.3.1
Parent bin: Nutrient uptake > metal homeostasis > iron > chelation-based strategy uptake > iron-mobilizing coumarin biosynthesis

Genes assigned to this bin (8):
AUR62019182, AUR62039389, AUR62031143, AUR62036555, AUR62036553, AUR62000012, LOC110724886, LOC110716896
